Organism: Staphylococcus intermedius NCTC 11048. Proteins placed by automatic annotation (unreviewed entries).

Member: beta-ketoacyl-[acyl-carrier-protein] synthase III (EC 2.3.1.180); branched-chain beta-ketoacyl-[acyl-carrier-protein] synthase (EC 2.3.1.300). Genes: fabH (NCTC11048_02428, A0A380GAI1)
  malonyl-[ACP] + acetyl-CoA + H(+) = 3-oxobutanoyl-[ACP] + CO2 + CoA [RHEA:12080]
  2-methylpropanoyl-CoA + malonyl-[ACP] + H(+) = 4-methyl-3-oxopentanoyl-[ACP] + CO2 + CoA [RHEA:42268]
  3-methylbutanoyl-CoA + malonyl-[ACP] + H(+) = 5-methyl-3-oxohexanoyl-[ACP] + CO2 + CoA [RHEA:42272]
  (2S)-2-methylbutanoyl-CoA + malonyl-[ACP] + H(+) = (4S)-4-methyl-3-oxohexanoyl-[ACP] + CO2 + CoA [RHEA:42276]
Member: 3-oxoacyl-[acyl-carrier-protein] reductase (EC 1.1.1.100). Genes: fabG_2 (NCTC11048_02021, A0A380G9J2)
  a (3R)-hydroxyacyl-[ACP] + NADP(+) = a 3-oxoacyl-[ACP] + NADPH + H(+) [RHEA:17397]
Member: beta-ketoacyl-[acyl-carrier-protein] synthase I (EC 2.3.1.41); beta-ketoacyl-[acyl-carrier-protein] synthase II (EC 2.3.1.179). Genes: fabF (NCTC11048_02427, A0A380G872)
  a fatty acyl-[ACP] + malonyl-[ACP] + H(+) = a 3-oxoacyl-[ACP] + holo-[ACP] + CO2 [RHEA:22836]
  (9Z)-hexadecenoyl-[ACP] + malonyl-[ACP] + H(+) = 3-oxo-(11Z)-octadecenoyl-[ACP] + holo-[ACP] + CO2 [RHEA:55040]
Member: [acyl-carrier-protein] S-malonyltransferase (EC 2.3.1.39). Genes: fabD (NCTC11048_02022, A0A380G731)
  holo-[ACP] + malonyl-CoA = malonyl-[ACP] + CoA [RHEA:41792]
Other members. Genes: hmrB (NCTC11048_02020, A0A380G871), accB_2 (NCTC11048_01738, A0A380G8C8)

Pathway: fatty acid biosynthesis (lipid metabolism) in Staphylococcus intermedius NCTC 11048.
